EMBL GEMs Belliella pelovolcani DSM 46698: Aromatic Acid Breakdown
Organism: Belliella pelovolcani DSM 46698
3 reactions and 3 genes.
The model file names no subsystems; reactions are grouped by the subsystem or pathway that their identifiers have in BiGG, VMH, KEGG or MetaCyc, so a group may be only a fragment of its pathway.

1. HPA permease
   H+ [periplasm] + 3 Hydroxyphenylacetic acid [periplasm] => H+ [cytosol] + 3 Hydroxyphenylacetic acid [cytosol]

2. HPA monooxygenase, EC 1.14.14.9
   H+ + NADH + O2 + 3 Hydroxyphenylacetic acid => H2O + NAD+ + 3-4-Dihydroxyphenylacetate  (cytosol)
   Genes: WP_076501007.1 and WP_076501011.1

3. Phenylacetic acid transport via outer membrane porin
   Phenylacetic acid [extracellular space] <=> Phenylacetic acid [periplasm]
   Genes: WP_076497677.1